One subsystem of EMBL GEMs Clostridium saccharolyticum An168, a genome-scale metabolic model of Clostridium saccharolyticum An168: 15 reactions and 10 genes.
The model file names no subsystems; reactions are grouped by the subsystem or pathway that their identifiers have in BiGG, VMH, KEGG or MetaCyc, so a group may be only a fragment of its pathway.

- H+ + 2 Pyruvate -> (S)-2-Acetolactate + CO2 in the cytosol. Acetolactate synthase (EC 2.2.1.6), encoded by WP_015573539.1 or (WP_015545224.1 and WP_015573539.1).
- (R)-2,3-Dihydroxy-3-methylbutanoate + NADP+ <-> (S)-2-Acetolactate + H+ + NADPH in the cytosol. Ketol-acid reductoisomerase (2,3-dihydroxy-3-methylbutanoate) (EC 1.1.1.86), encoded by WP_015573834.1.
- (R)-2,3-Dihydroxy-3-methylbutanoate -> 3-Methyl-2-oxobutanoate + H2O in the cytosol. Dihydroxy-acid dehydratase (2,3-dihydroxy-3-methylbutanoate) (EC 4.2.1.9), encoded by WP_087383513.1.
- 3-Methyl-2-oxobutanoate + Acetyl-CoA + H2O -> 3-Carboxy-3-hydroxy-4-methylpentanoate + CoA + H+ in the cytosol. 2-isopropylmalate synthase (EC 2.3.3.13), encoded by WP_087382654.1.
- 2-Isopropylmaleate + H2O <-> 3-Carboxy-3-hydroxy-4-methylpentanoate in the cytosol. 2-isopropylmalate hydratase (EC 4.2.1.33), encoded by WP_008395161.1 and WP_087383752.1.
- 2-Oxoglutarate + L-Valine <-> 3-Methyl-2-oxobutanoate + L-Glutamate in the cytosol. Valine transaminase (EC 2.6.1.6), encoded by WP_015574317.1.
- 2-Oxoglutarate + L-Isoleucine <-> (S)-3-Methyl-2-oxopentanoate + L-Glutamate in the cytosol. Isoleucine transaminase (EC 2.6.1.42), encoded by WP_015574317.1.
- 2-Oxoglutarate + L-Leucine <-> 4-Methyl-2-oxopentanoate + L-Glutamate in the cytosol. Leucine transaminase (EC 2.6.1.67), encoded by WP_015574317.1.
- 3-Carboxy-2-hydroxy-4-methylpentanoate + NAD+ -> 3-Carboxy-4-methyl-2-oxopentanoate + H+ + NADH in the cytosol. 3-isopropylmalate dehydrogenase (EC 1.1.1.85), encoded by WP_087383457.1.
- 3-Carboxy-4-methyl-2-oxopentanoate + H+ -> 4-Methyl-2-oxopentanoate + CO2 in the cytosol. 2-Oxo-4-methyl-3-carboxypentanoate decarboxylation (EC 1.1.1.85), spontaneous (no gene).
- 3-Carboxy-2-hydroxy-4-methylpentanoate <-> 2-Isopropylmaleate + H2O in the cytosol. 3-isopropylmalate dehydratase (EC 4.2.1.33), encoded by WP_008395161.1 and WP_087383752.1.
- L-Threonine -> 2-Oxobutanoate + Ammonium in the cytosol. L-threonine deaminase (EC 4.3.1.19), encoded by WP_008398369.1.
- 2-Oxobutanoate + H+ + Pyruvate -> (S)-2-Aceto-2-hydroxybutanoate + CO2 in the cytosol. 2-aceto-2-hydroxybutanoate synthase (EC 2.2.1.6), encoded by WP_015545224.1 and WP_015573539.1.
- (S)-2-Aceto-2-hydroxybutanoate + H+ + NADPH <-> (R)-2,3-Dihydroxy-3-methylpentanoate + NADP+ in the cytosol. Ketol-acid reductoisomerase (2-Acetolactate) (EC 1.1.1.86), encoded by WP_015573834.1.
- (R)-2,3-Dihydroxy-3-methylpentanoate -> (S)-3-Methyl-2-oxopentanoate + H2O in the cytosol. Dihydroxy-acid dehydratase (2,3-dihydroxy-3-methylpentanoate) (EC 4.2.1.9), encoded by WP_087383513.1.

Subsystem: Valine, leucine, and isoleucine metabolism